A KEGG organism pathway
Organism: Rickettsia australis (Prokaryotes > Bacteria > Alphaproteobacteria > Rickettsia)
Projected from a reference pathway through KEGG orthologs, so not all of it need apply to this organism.

[Reaction sequence 1]
(1) Acetyl-[acyl-carrier protein] + Malonyl-[acyl-carrier protein] => Acetoacetyl-[acp]. Acetyl-[acyl-carrier protein] + Malonyl-[acyl-carrier protein] <=> Acetoacetyl-[acp] + CO2 + Acyl-carrier protein (R04355, EC 2.3.1.179). Catalysed by 3-oxoacyl-[acyl-carrier-protein] synthase II: MC5_01920.
(2) Acetoacetyl-[acp] <=> (3R)-3-Hydroxybutanoyl-[acyl-carrier protein]. (3R)-3-Hydroxybutanoyl-[acyl-carrier protein] + NADP+ <=> Acetoacetyl-[acp] + NADPH + H+ (R04533, EC 1.1.1.100). Catalysed by 3-oxoacyl-[acyl-carrier protein] reductase: fabG (MC5_01930).
(3) (3R)-3-Hydroxybutanoyl-[acyl-carrier protein] <=> But-2-enoyl-[acyl-carrier protein]. (3R)-3-Hydroxybutanoyl-[acyl-carrier protein] <=> But-2-enoyl-[acyl-carrier protein] + H2O (R04428, EC 4.2.1.59). Catalysed by 3-hydroxyacyl-[acyl-carrier-protein] dehydratase: fabZ (MC5_00890).
(4) But-2-enoyl-[acyl-carrier protein] <=> Butyryl-[acp]. Butyryl-[acp] + NAD+ <=> But-2-enoyl-[acyl-carrier protein] + NADH + H+ (R04429, EC 1.3.1.9). Catalysed by enoyl-[acyl-carrier protein] reductase I: MC5_05360. Alternatively: Butyryl-[acp] + NADP+ <=> But-2-enoyl-[acyl-carrier protein] + NADPH + H+ (R04430, EC 1.3.1.10). Catalysed by enoyl-[acyl-carrier protein] reductase I: MC5_05360.
(5) Butyryl-[acp] + Malonyl-[acyl-carrier protein] => 3-Oxohexanoyl-[acp]. Butyryl-[acp] + Malonyl-[acyl-carrier protein] <=> 3-Oxohexanoyl-[acp] + CO2 + Acyl-carrier protein (R04952, EC 2.3.1.179). Catalysed by 3-oxoacyl-[acyl-carrier-protein] synthase II: MC5_01920.
(6) 3-Oxohexanoyl-[acp] <=> (3R)-3-Hydroxyhexanoyl-[acyl-carrier protein]. (3R)-3-Hydroxyhexanoyl-[acyl-carrier protein] + NADP+ <=> 3-Oxohexanoyl-[acp] + NADPH + H+ (R04953, EC 1.1.1.100). Catalysed by 3-oxoacyl-[acyl-carrier protein] reductase: fabG.
(7) (3R)-3-Hydroxyhexanoyl-[acyl-carrier protein] <=> trans-Hex-2-enoyl-[acp]. (3R)-3-Hydroxyhexanoyl-[acyl-carrier protein] <=> trans-Hex-2-enoyl-[acp] + H2O (R04954, EC 4.2.1.59). Catalysed by 3-hydroxyacyl-[acyl-carrier-protein] dehydratase: fabZ.
(8) trans-Hex-2-enoyl-[acp] <=> Hexanoyl-[acp]. Hexanoyl-[acp] + NAD+ <=> trans-Hex-2-enoyl-[acp] + NADH + H+ (R04955, EC 1.3.1.9). Catalysed by enoyl-[acyl-carrier protein] reductase I: MC5_05360. Alternatively: Hexanoyl-[acp] + NADP+ <=> trans-Hex-2-enoyl-[acp] + NADPH + H+ (R04956, EC 1.3.1.10). Catalysed by enoyl-[acyl-carrier protein] reductase I: MC5_05360.
(9) Hexanoyl-[acp] + Malonyl-[acyl-carrier protein] => 3-Oxooctanoyl-[acp]. Hexanoyl-[acp] + Malonyl-[acyl-carrier protein] <=> 3-Oxooctanoyl-[acp] + CO2 + Acyl-carrier protein (R04957, EC 2.3.1.179). Catalysed by 3-oxoacyl-[acyl-carrier-protein] synthase II: MC5_01920.
(10) 3-Oxooctanoyl-[acp] <=> (3R)-3-Hydroxyoctanoyl-[acyl-carrier protein]. (3R)-3-Hydroxyoctanoyl-[acyl-carrier protein] + NADP+ <=> 3-Oxooctanoyl-[acp] + NADPH + H+ (R04536, EC 1.1.1.100). Catalysed by 3-oxoacyl-[acyl-carrier protein] reductase: fabG.
(11) (3R)-3-Hydroxyoctanoyl-[acyl-carrier protein] <=> trans-Oct-2-enoyl-[acp]. (3R)-3-Hydroxyoctanoyl-[acyl-carrier protein] <=> trans-Oct-2-enoyl-[acp] + H2O (R04537, EC 4.2.1.59). Catalysed by 3-hydroxyacyl-[acyl-carrier-protein] dehydratase: fabZ.
(12) trans-Oct-2-enoyl-[acp] <=> Octanoyl-[acp]. Octanoyl-[acp] + NAD+ <=> trans-Oct-2-enoyl-[acp] + NADH + H+ (R04958, EC 1.3.1.9). Catalysed by enoyl-[acyl-carrier protein] reductase I: MC5_05360. Alternatively: Octanoyl-[acp] + NADP+ <=> trans-Oct-2-enoyl-[acp] + NADPH + H+ (R04959, EC 1.3.1.10). Catalysed by enoyl-[acyl-carrier protein] reductase I: MC5_05360.
(13) Octanoyl-[acp] + Malonyl-[acyl-carrier protein] => 3-Oxodecanoyl-[acp]. Octanoyl-[acp] + Malonyl-[acyl-carrier protein] <=> 3-Oxodecanoyl-[acp] + CO2 + Acyl-carrier protein (R04960, EC 2.3.1.179). Catalysed by 3-oxoacyl-[acyl-carrier-protein] synthase II: MC5_01920.
(14) 3-Oxodecanoyl-[acp] <=> (3R)-3-Hydroxydecanoyl-[acyl-carrier protein]. (3R)-3-Hydroxydecanoyl-[acyl-carrier protein] + NADP+ <=> 3-Oxodecanoyl-[acp] + NADPH (R04534, EC 1.1.1.100). Catalysed by 3-oxoacyl-[acyl-carrier protein] reductase: fabG.
(15) (3R)-3-Hydroxydecanoyl-[acyl-carrier protein] <=> trans-Dec-2-enoyl-[acp]. (3R)-3-Hydroxydecanoyl-[acyl-carrier protein] <=> trans-Dec-2-enoyl-[acp] + H2O (R04535, EC 4.2.1.59). Catalysed by 3-hydroxyacyl-[acyl-carrier-protein] dehydratase: fabZ.
(16) trans-Dec-2-enoyl-[acp] <=> Decanoyl-[acp]. Decanoyl-[acp] + NAD+ <=> trans-Dec-2-enoyl-[acp] + NADH + H+ (R04961, EC 1.3.1.9). Catalysed by enoyl-[acyl-carrier protein] reductase I: MC5_05360. Alternatively: Decanoyl-[acp] + NADP+ <=> trans-Dec-2-enoyl-[acp] + NADPH + H+ (R04962, EC 1.3.1.10). Catalysed by enoyl-[acyl-carrier protein] reductase I: MC5_05360.
(17) Decanoyl-[acp] + Malonyl-[acyl-carrier protein] => 3-Oxododecanoyl-[acp]. Decanoyl-[acp] + Malonyl-[acyl-carrier protein] <=> 3-Oxododecanoyl-[acp] + CO2 + Acyl-carrier protein (R04963, EC 2.3.1.179). Catalysed by 3-oxoacyl-[acyl-carrier-protein] synthase II: MC5_01920.
(18) 3-Oxododecanoyl-[acp] <=> (3R)-3-Hydroxydodecanoyl-[acyl-carrier protein]. (3R)-3-Hydroxydodecanoyl-[acyl-carrier protein] + NADP+ <=> 3-Oxododecanoyl-[acp] + NADPH + H+ (R04964, EC 1.1.1.100). Catalysed by 3-oxoacyl-[acyl-carrier protein] reductase: fabG.
(19) (3R)-3-Hydroxydodecanoyl-[acyl-carrier protein] <=> trans-Dodec-2-enoyl-[acp]. (3R)-3-Hydroxydodecanoyl-[acyl-carrier protein] <=> trans-Dodec-2-enoyl-[acp] + H2O (R04965, EC 4.2.1.59). Catalysed by 3-hydroxyacyl-[acyl-carrier-protein] dehydratase: fabZ.
(20) trans-Dodec-2-enoyl-[acp] <=> Dodecanoyl-[acyl-carrier protein]. Dodecanoyl-[acyl-carrier protein] + NAD+ <=> trans-Dodec-2-enoyl-[acp] + NADH + H+ (R04724, EC 1.3.1.9). Catalysed by enoyl-[acyl-carrier protein] reductase I: MC5_05360. Alternatively: Dodecanoyl-[acyl-carrier protein] + NADP+ <=> trans-Dodec-2-enoyl-[acp] + NADPH + H+ (R04725, EC 1.3.1.10). Catalysed by enoyl-[acyl-carrier protein] reductase I: MC5_05360.
(21) Dodecanoyl-[acyl-carrier protein] + Malonyl-[acyl-carrier protein] => 3-Oxotetradecanoyl-[acp]. Dodecanoyl-[acyl-carrier protein] + Malonyl-[acyl-carrier protein] <=> 3-Oxotetradecanoyl-[acp] + CO2 + Acyl-carrier protein (R04726, EC 2.3.1.179). Catalysed by 3-oxoacyl-[acyl-carrier-protein] synthase II: MC5_01920.
(22) 3-Oxotetradecanoyl-[acp] <=> (3R)-3-Hydroxytetradecanoyl-[acyl-carrier protein]. (3R)-3-Hydroxytetradecanoyl-[acyl-carrier protein] + NADP+ <=> 3-Oxotetradecanoyl-[acp] + NADPH + H+ (R04566, EC 1.1.1.100). Catalysed by 3-oxoacyl-[acyl-carrier protein] reductase: fabG.
(23) (3R)-3-Hydroxytetradecanoyl-[acyl-carrier protein] <=> trans-Tetradec-2-enoyl-[acp]. (3R)-3-Hydroxytetradecanoyl-[acyl-carrier protein] <=> trans-Tetradec-2-enoyl-[acp] + H2O (R04568, EC 4.2.1.59). Catalysed by 3-hydroxyacyl-[acyl-carrier-protein] dehydratase: fabZ.
(24) trans-Tetradec-2-enoyl-[acp] <=> Tetradecanoyl-[acp]. Tetradecanoyl-[acp] + NAD+ <=> trans-Tetradec-2-enoyl-[acp] + NADH + H+ (R04966, EC 1.3.1.9). Catalysed by enoyl-[acyl-carrier protein] reductase I: MC5_05360. Alternatively: Tetradecanoyl-[acp] + NADP+ <=> trans-Tetradec-2-enoyl-[acp] + NADPH + H+ (R04967, EC 1.3.1.10). Catalysed by enoyl-[acyl-carrier protein] reductase I: MC5_05360.
(25) Tetradecanoyl-[acp] + Malonyl-[acyl-carrier protein] => 3-Oxohexadecanoyl-[acp]. Tetradecanoyl-[acp] + Malonyl-[acyl-carrier protein] <=> 3-Oxohexadecanoyl-[acp] + CO2 + Acyl-carrier protein (R04968, EC 2.3.1.179). Catalysed by 3-oxoacyl-[acyl-carrier-protein] synthase II: MC5_01920.
(26) 3-Oxohexadecanoyl-[acp] <=> (3R)-3-Hydroxypalmitoyl-[acyl-carrier protein]. (3R)-3-Hydroxypalmitoyl-[acyl-carrier protein] + NADP+ <=> 3-Oxohexadecanoyl-[acp] + NADPH + H+ (R04543, EC 1.1.1.100). Catalysed by 3-oxoacyl-[acyl-carrier protein] reductase: fabG.
(27) (3R)-3-Hydroxypalmitoyl-[acyl-carrier protein] <=> trans-Hexadec-2-enoyl-[acp]. (3R)-3-Hydroxypalmitoyl-[acyl-carrier protein] <=> trans-Hexadec-2-enoyl-[acp] + H2O (R04544, EC 4.2.1.59). Catalysed by 3-hydroxyacyl-[acyl-carrier-protein] dehydratase: fabZ.
(28) trans-Hexadec-2-enoyl-[acp] <=> Hexadecanoyl-[acp]. Hexadecanoyl-[acp] + NAD+ <=> trans-Hexadec-2-enoyl-[acp] + NADH + H+ (R04969, EC 1.3.1.9). Catalysed by enoyl-[acyl-carrier protein] reductase I: MC5_05360. Alternatively: Hexadecanoyl-[acp] + NADP+ <=> trans-Hexadec-2-enoyl-[acp] + NADPH + H+ (R04970, EC 1.3.1.10). Catalysed by enoyl-[acyl-carrier protein] reductase I: MC5_05360.

[Reaction sequence 2 (genes listed for only part of it)]
(1) Acetyl-CoA <=> Malonyl-CoA. Reaction R00742. No gene is listed for this step.
(2) Malonyl-CoA => Malonyl-[acyl-carrier protein]. Malonyl-CoA + Acyl-carrier protein <=> CoA + Malonyl-[acyl-carrier protein] (R01626, EC 2.3.1.39). Catalysed by [acyl-carrier-protein] S-malonyltransferase: MC5_02010.
(3) From the substrate of step 1: Acetyl-CoA => Acetyl-[acyl-carrier protein]. Reaction R01624. No gene is listed for this step.
(4) Acetyl-[acyl-carrier protein] + Malonyl-[acyl-carrier protein] => Acetoacetyl-[acp]. Reaction R04355 (MC5_01920), as in step 1 of reaction sequence 1.
  Alternative to steps 3-4: Acetyl-CoA + Malonyl-[acyl-carrier protein] => Acetoacetyl-[acp]. Acetyl-CoA + Malonyl-[acyl-carrier protein] <=> Acetoacetyl-[acp] + CoA + CO2 (R10707, EC 2.3.1.180). Catalysed by 3-oxoacyl-[acyl-carrier-protein] synthase III: MC5_01835.

[Further reactions]
  Acyl-[acyl-carrier protein] + Malonyl-[acyl-carrier protein] => 3-Oxoacyl-[acyl-carrier protein]. Acyl-[acyl-carrier protein] + Malonyl-[acyl-carrier protein] <=> 3-Oxoacyl-[acyl-carrier protein] + CO2 + Acyl-carrier protein (R02768, EC 2.3.1.179). Catalysed by 3-oxoacyl-[acyl-carrier-protein] synthase II: MC5_01920.
  3-Oxoacyl-[acyl-carrier protein] <=> (3R)-3-Hydroxyacyl-[acyl-carrier protein]. (3R)-3-Hydroxyacyl-[acyl-carrier protein] + NADP+ <=> 3-Oxoacyl-[acyl-carrier protein] + NADPH + H+ (R02767, EC 1.1.1.100). Catalysed by 3-oxoacyl-[acyl-carrier protein] reductase: fabG.
  (3R)-3-Hydroxyacyl-[acyl-carrier protein] <=> trans-2,3-Dehydroacyl-[acyl-carrier protein]. (3R)-3-Hydroxyacyl-[acyl-carrier protein] <=> trans-2,3-Dehydroacyl-[acyl-carrier protein] + H2O (R10208, EC 4.2.1.59). Catalysed by 3-hydroxyacyl-[acyl-carrier-protein] dehydratase: fabZ.
  trans-2,3-Dehydroacyl-[acyl-carrier protein] <=> Acyl-[acyl-carrier protein]. Acyl-[acyl-carrier protein] + NAD+ <=> trans-2,3-Dehydroacyl-[acyl-carrier protein] + NADH + H+ (R01403, EC 1.3.1.9). Catalysed by enoyl-[acyl-carrier protein] reductase I: MC5_05360.
  trans-2,3-Dehydroacyl-[acyl-carrier protein] <=> Acyl-[acyl-carrier protein]. Acyl-[acyl-carrier protein] + NADP+ <=> trans-2,3-Dehydroacyl-[acyl-carrier protein] + NADPH + H+ (R01404, EC 1.3.1.10). Catalysed by enoyl-[acyl-carrier protein] reductase I: MC5_05360.
  Hexadecanoyl-[acp] + Malonyl-[acyl-carrier protein] => 3-Oxostearoyl-[acp]. Hexadecanoyl-[acp] + Malonyl-[acyl-carrier protein] <=> 3-Oxostearoyl-[acp] + Acyl-carrier protein + CO2 (R07762, EC 2.3.1.179). Catalysed by 3-oxoacyl-[acyl-carrier-protein] synthase II: MC5_01920.
  3-Oxostearoyl-[acp] <=> (3R)-3-Hydroxyoctadecanoyl-[acyl-carrier protein]. 3-Oxostearoyl-[acp] + NADPH + H+ <=> (3R)-3-Hydroxyoctadecanoyl-[acyl-carrier protein] + NADP+ (R07763, EC 1.1.1.100). Catalysed by 3-oxoacyl-[acyl-carrier protein] reductase: fabG.
  (3R)-3-Hydroxyoctadecanoyl-[acyl-carrier protein] <=> (2E)-Octadecenoyl-[acp]. (3R)-3-Hydroxyoctadecanoyl-[acyl-carrier protein] <=> (2E)-Octadecenoyl-[acp] + H2O (R07764, EC 2.3.1.-, 4.2.1.-). Catalysed by 3-hydroxyacyl-[acyl-carrier-protein] dehydratase: fabZ.
  (2E)-Octadecenoyl-[acp] <=> Octadecanoyl-[acyl-carrier protein]. (2E)-Octadecenoyl-[acp] + NADH + H+ <=> Octadecanoyl-[acyl-carrier protein] + NAD+ (R07765, EC 1.3.1.9). Catalysed by enoyl-[acyl-carrier protein] reductase I: MC5_05360.

[Other genes on the map]
  acpP (MC5_01925): acyl carrier protein [K02078]

This pathway is Fatty acid biosynthesis - Rickettsia australis.
KEGG pathway rau00061
Class: Metabolism > Lipid metabolism

[Modules complete in this genome]
  Fatty acid biosynthesis, elongation (M00083)
